Ribosome - Sphingobacterium psychroaquaticum
KEGG pathway spsc03010
Organism: Sphingobacterium psychroaquaticum (Prokaryotes > Bacteria > Bacteroidota > Sphingobacterium)
The steps and any description are KEGG's general ones. This genome's genes are matched to them by orthology.
Class: Genetic Information Processing > Translation

Genes
* E2P86_03370: 30S ribosomal protein S1 [K02945]
* rpsB (E2P86_14535): 30S ribosomal protein S2 [K02967]
* rpsC (E2P86_02095): 30S ribosomal protein S3 [K02982]
* rpsD (E2P86_02195): 30S ribosomal protein S4 [K02986]
* E2P86_02150: 30S ribosomal protein S5 [K02988]
* E2P86_09190: 30S ribosomal protein S6 [K02990]
* rpsG (E2P86_05180): 30S ribosomal protein S7 [K02992]
* rpsH (E2P86_02135): 30S ribosomal protein S8 [K02994]
* rpsI (E2P86_14530): 30S ribosomal protein S9 [K02996]
* rpsJ (E2P86_05170): 30S ribosomal protein S10 [K02946]
* rpsK (E2P86_02190): 30S ribosomal protein S11 [K02948]
* E2P86_05185: 30S ribosomal protein S12 [K02950]
* rpsM (E2P86_02185): 30S ribosomal protein S13 [K02952]
* rpsN (E2P86_02130): 30S ribosomal protein S14 [K02954]
* rpsO (E2P86_15460): 30S ribosomal protein S15 [K02956]
* E2P86_17070: 30S ribosomal protein S16 [K02959]
* rpsQ (E2P86_02110): 30S ribosomal protein S17 [K02961]
* rpsR (E2P86_09185): 30S ribosomal protein S18 [K02963]
* rpsS (E2P86_02085): 30S ribosomal protein S19 [K02965]
* E2P86_04575: 30S ribosomal protein S20 [K02968]
* E2P86_11315: 30S ribosomal protein S21 [K02970]
* E2P86_02750: 50S ribosomal protein L1 [K02863]
* rplB (E2P86_02080): 50S ribosomal protein L2 [K02886]
* E2P86_02065: 50S ribosomal protein L3 [K02906]
* rplD (E2P86_02070): 50S ribosomal protein L4 [K02926]
* rplE (E2P86_02125): 50S ribosomal protein L5 [K02931]
* E2P86_02140: 50S ribosomal protein L6 [K02933]
* E2P86_02760: 50S ribosomal protein L7/L12 [K02935]
* E2P86_09180: 50S ribosomal protein L9 [K02939]
* E2P86_02755: 50S ribosomal protein L10 [K02864]
* rplK (E2P86_02745): 50S ribosomal protein L11 [K02867]
* rplM (E2P86_14525): 50S ribosomal protein L13 [K02871]
* rplN (E2P86_02115): 50S ribosomal protein L14 [K02874]
* E2P86_02160: 50S ribosomal protein L15 [K02876]
* rplP (E2P86_02100): 50S ribosomal protein L16 [K02878]
* E2P86_02205: 50S ribosomal protein L17 [K02879]
* E2P86_02145: 50S ribosomal protein L18 [K02881]
* E2P86_03690: 50S ribosomal protein L19 [K02884]
* rplT (E2P86_12860): 50S ribosomal protein L20 [K02887]
* rplU (E2P86_12680): 50S ribosomal protein L21 [K02888]
* E2P86_02090: 50S ribosomal protein L22 [K02890]
* E2P86_02075: 50S ribosomal protein L23 [K02892]
* E2P86_02120: 50S ribosomal protein L24 [K02895]
* E2P86_04735: 50S ribosomal protein L25/general stress protein Ctc [K02897]
* E2P86_12675: 50S ribosomal protein L27 [K02899]
* E2P86_00965: 50S ribosomal protein L28 [K02902]
* E2P86_02105: 50S ribosomal protein L29 [K02904]
* rpmD (E2P86_02155): 50S ribosomal protein L30 [K02907]
* E2P86_06780: type B 50S ribosomal protein L31 [K02909]
* rpmF (E2P86_02605): 50S ribosomal protein L32 [K02911]
* rpmG (E2P86_00970): 50S ribosomal protein L33 [K02913]
* E2P86_03320: 50S ribosomal protein L34 [K02914]
* rpmI (E2P86_12865): 50S ribosomal protein L35 [K02916]
* E2P86_02180: 50S ribosomal protein L36 [K02919]
* E2P86_00125: 16S ribosomal RNA [K01977]
* E2P86_01445: 16S ribosomal RNA [K01977]
* E2P86_15265: 16S ribosomal RNA [K01977]
* E2P86_00150: 16S ribosomal RNA [K01977]
* E2P86_14070: 16S ribosomal RNA [K01977]
* E2P86_04525: 16S ribosomal RNA [K01977]
* E2P86_00165: 23S ribosomal RNA [K01980]
* E2P86_14055: 23S ribosomal RNA [K01980]
* E2P86_15250: 23S ribosomal RNA [K01980]
* E2P86_00140: 23S ribosomal RNA [K01980]
* E2P86_01460: 23S ribosomal RNA [K01980]
* E2P86_04540: 23S ribosomal RNA [K01980]
* rrf (E2P86_01465): 5S ribosomal RNA [K01985]
* rrf (E2P86_00145): 5S ribosomal RNA [K01985]
* rrf (E2P86_00170): 5S ribosomal RNA [K01985]
* rrf (E2P86_04545): 5S ribosomal RNA [K01985]
* rrf (E2P86_14050): 5S ribosomal RNA [K01985]
* rrf (E2P86_15245): 5S ribosomal RNA [K01985]
